Ubiquinone biosynthesis in Marinobacterium iners DSM 11526

Class: Cofactor biosynthesis. Proteins placed by automatic annotation (unreviewed entries).

Member: chorismate lyase (EC 4.1.3.40). Genes: ubiC (SAMN02745729_106103, A0A1H4DH06)
  chorismate = 4-hydroxybenzoate + pyruvate [RHEA:16505]
Member: 4-hydroxybenzoate polyprenyltransferase (EC 2.5.1.39). Genes: ubiA (SAMN02745729_106104, A0A1H4DI80)
  all-trans-octaprenyl diphosphate + 4-hydroxybenzoate = 4-hydroxy-3-(all-trans-octaprenyl)benzoate + diphosphate [RHEA:27782]
Member: 2-methoxy-6-polyprenyl-1,4-benzoquinol methylase (EC 2.1.1.201); demethylmenaquinone methyltransferase (EC 2.1.1.163). Genes: ubiE (SAMN02745729_11284, A0A1H4FS39)
  a 2-methoxy-6-(all-trans-polyprenyl)benzene-1,4-diol + S-adenosyl-L-methionine = a 5-methoxy-2-methyl-3-(all-trans-polyprenyl)benzene-1,4-diol + S-adenosyl-L-homocysteine + H(+) [RHEA:28286]
  a 2-demethylmenaquinol + S-adenosyl-L-methionine = a menaquinol + S-adenosyl-L-homocysteine + H(+) [RHEA:42640]
Member: 4-hydroxy-3-polyprenylbenzoate decarboxylase (EC 4.1.1.98). Genes: ubiD (SAMN02745729_10752, A0A1H4DXR2)
  a 4-hydroxy-3-(all-trans-polyprenyl)benzoate + H(+) = a 2-(all-trans-polyprenyl)phenol + CO2 [RHEA:41680]
Member: 3-demethylubiquinol 3-O-methyltransferase (EC 2.1.1.64); 2-polyprenyl-6-hydroxyphenol methylase (EC 2.1.1.222). Genes: ubiG (SAMN02745729_105177, A0A1H4CWD8)
  a 3-demethylubiquinol + S-adenosyl-L-methionine = a ubiquinol + S-adenosyl-L-homocysteine + H(+) [RHEA:44380]
  a 3-(all-trans-polyprenyl)benzene-1,2-diol + S-adenosyl-L-methionine = a 2-methoxy-6-(all-trans-polyprenyl)phenol + S-adenosyl-L-homocysteine + H(+) [RHEA:31411]
Other members. Genes: SAMN02745729_103114 (A0A1H4AZH0), ubiK (SAMN02745729_106119, A0A1H4DJH3), SAMN02745729_10775 (A0A1H4DZ74), SAMN02745729_10774 (A0A1H4DZI0), ubiJ (SAMN02745729_11283, A0A1H4FRK8), ubiB (SAMN02745729_1156, A0A1H4GA96)
